fatty acid salvage in Penicillium rubens
Subsystem of Prubens (Penicillium-GEMs), a genome-scale metabolic model of Penicillium rubens. It holds 5 reactions and 9 genes.
The model file names no subsystems; reactions are grouped by the subsystem or pathway that their identifiers have in BiGG, VMH, KEGG or MetaCyc, so a group may be only a fragment of its pathway.

reaction | equation | compartment | EC | gene rule | PMID
RXN-13614: no name ENZRXN-20733 | ATP + CoA + decanoate → decanoyl-CoA + AMP + diphosphate | CCO-CYTOSOL | - | PCH_Pc20g10840 or sidI | -
RXN-13615: no name ENZRXN-21369 | H+ + decanoyl-CoA + an oxidized electron-transfer flavoprotein → a reduced electron-transfer flavoprotein + trans-dec-2-enoyl-CoA | CCO-CYTOSOL | - | N7525_006642 | -
RXN-13616: no name ENZRXN-20736 | H2O + trans-dec-2-enoyl-CoA → (S)-3-hydroxydecanoyl-CoA | CCO-CYTOSOL | - | echA or N7525_003890 | -
RXN-12490: no name ENZRXN-20737 | (S)-3-hydroxydecanoyl-CoA + NAD+ → H+ + NADH + 3-oxodecanoyl-CoA | CCO-CYTOSOL | - | N7525_003482 or N7525_006158 | -
RXN-13617: no name ENZRXN-20738 | CoA + 3-oxodecanoyl-CoA → acetyl-CoA + octanoyl-CoA | CCO-CYTOSOL | - | kat1 or N7525_009982 | -